Organism: Beta vulgaris
Source: MapMan bin assignment (PLAZA 5.0)

1,4-beta-glucan synthase (3):
EL10Ac1g02344, EL10Ac7g17959, EL10Ac7g18227

1,6-alpha-xylosyltransferase (3):
EL10Ac3g06600, EL10Ac5g11064, EL10Ac6g13265

1,2-beta-galactosyltransferase (1):
EL10Ac7g17694

1,2-alpha-fucosyltransferase (3):
EL10Ac4g08681, EL10Ac5g12751, EL10Ac6g13249

Galacturonosyltransferase (2):
EL10Ac7g15976, EL10Ac7g17148

Galactosyltransferase (1):
EL10Ac3g05768

MapMan bin: Cell wall organisation > hemicellulose > xyloglucan > biosynthesis
Identifier: 21.2.1.1
Parent bin: Cell wall organisation > hemicellulose > xyloglucan
Child terms with annotated genes: Cell wall organisation > hemicellulose > xyloglucan > biosynthesis > 1,4-beta-glucan synthase (CSLC) (3); Cell wall organisation > hemicellulose > xyloglucan > biosynthesis > 1,6-alpha-xylosyltransferase (XXT) (3); Cell wall organisation > hemicellulose > xyloglucan > biosynthesis > 1,2-beta-galactosyltransferase (MUR3) (1); Cell wall organisation > hemicellulose > xyloglucan > biosynthesis > 1,2-alpha-fucosyltransferase (FUT) (3); Cell wall organisation > hemicellulose > xyloglucan > biosynthesis > galacturonosyltransferase (XUT1) (2); Cell wall organisation > hemicellulose > xyloglucan > biosynthesis > galactosyltransferase (XLT2) (1)
